Anaplerotic Reactions in Algoriella xinjiangensis XJ109
Subsystem of EMBL GEMs Algoriella xinjiangensis XJ109, a genome-scale metabolic model of Algoriella xinjiangensis XJ109. It holds 7 reactions and 9 genes.
The model file names no subsystems; reactions are grouped by the subsystem or pathway that their identifiers have in BiGG, VMH, KEGG or MetaCyc, so a group may be only a fragment of its pathway.

reaction | equation | compartment | EC | gene rule | PMID
Isocitrate lyase | Isocitrate => Glyoxylate + Succinate | cytosol | 4.1.3.1 | WP_092908697.1 | -
Malate synthase | Acetyl-CoA + Glyoxylate + H2O => CoA + H+ + L-Malate | cytosol | 2.3.3.9 | WP_092908696.1 | -
Malic enzyme (NADP) | L-Malate + NADP+ => CO2 + NADPH + Pyruvate | cytosol | 1.1.1.40 | WP_092907741.1 | -
Inorganic diphosphatase | H2O + Diphosphate => H+ + 2 Phosphate | cytosol | 3.6.1.1 | WP_092906017.1 or WP_092906576.1 or WP_092908081.1 or WP_092909641.1 | -
Inorganic triphosphatase | H2O + Inorganic triphosphate => H+ + Phosphate + Diphosphate | cytosol | 3.6.1.25 | WP_092906017.1 or WP_092908081.1 | -
Phosphoenolpyruvate carboxylase | CO2 + H2O + Phosphoenolpyruvate => H+ + Oxaloacetate + Phosphate | cytosol | 4.1.1.31 | WP_092908471.1 | -
Phosphoenolpyruvate carboxykinase | ATP + Oxaloacetate => ADP + CO2 + Phosphoenolpyruvate | cytosol | 4.1.1.49 | WP_092908820.1 | -

Genes: WP_092908697.1, WP_092908696.1, WP_092907741.1, WP_092906017.1, WP_092906576.1, WP_092908081.1, WP_092909641.1, WP_092908471.1, WP_092908820.1